Integrated stress response (ISR) signaling pathway - Streptomyces mobaraensis
KEGG pathway smob04156
Organism: Streptomyces mobaraensis (Prokaryotes > Bacteria > Actinomycetota > Streptomyces)
Genes are placed on KEGG's reference pathway by orthology. The organism may not use every step.
Only part of this genome's gene assignments is listed here.
Class: Cellular Processes > Cell growth and death

Genes:
* dnaK (J7W19_15335): molecular chaperone DnaK [K04043]
* groL (J7W19_13590): chaperonin GroEL [K04077; EC 5.6.1.7]
* groL (J7W19_18975): chaperonin GroEL [K04077; EC 5.6.1.7]
